Coenzyme F420 biosynthesis in Mycobacterium heidelbergense

Class: Cofactor biosynthesis. Proteins placed by automatic annotation (unreviewed entries).

Member: 2-phospho-L-lactate transferase (EC 2.7.8.28). Genes: fbiA (BST25_06475, A0A1X0DTF6)
  enolpyruvoyl-2-diphospho-5'-guanosine + 7,8-didemethyl-8-hydroxy-5-deazariboflavin = dehydro coenzyme F420-0 + GMP + H(+) [RHEA:27510]
Member: phosphoenolpyruvate guanylyltransferase (EC 2.7.7.105). Genes: fbiD (BST25_14330, A0A1X0DK01)
  phosphoenolpyruvate + GTP + H(+) = enolpyruvoyl-2-diphospho-5'-guanosine + diphosphate [RHEA:30519]
Member: coenzyme F420-1:gamma-L-glutamate ligase (EC 6.3.2.34); coenzyme F420-0:L-glutamate ligase (EC 6.3.2.31); dehydro coenzyme F420 reductase (EC 1.3.8.17). Genes: fbiB (BST25_06480, A0A1X0DRY6)
  oxidized coenzyme F420-1 + GTP + L-glutamate = oxidized coenzyme F420-2 + GDP + phosphate + H(+) [RHEA:30523]
  oxidized coenzyme F420-0 + GTP + L-glutamate = oxidized coenzyme F420-1 + GDP + phosphate + H(+) [RHEA:30555]
  oxidized coenzyme F420-0 + FMN + H(+) = dehydro coenzyme F420-0 + FMNH2 [RHEA:60360]
  oxidized coenzyme F420-(gamma-L-Glu)(n) + GTP + L-glutamate = oxidized coenzyme F420-(gamma-L-Glu)(n+1) + GDP + phosphate + H(+) [RHEA:51236]
